# Fluorobenzoate degradation - Enterobacter dykesii
KEGG pathway edy00364
Organism: Enterobacter dykesii (Prokaryotes > Bacteria > Enterobacteria > Enterobacter)
Projected from a reference pathway through KEGG orthologs, so not all of it need apply to this organism.
Class: Metabolism > Xenobiotics biodegradation and metabolism

[Reactions]
* 5-Fluoromuconolactone => 2-Maleylacetate. 5-Fluoromuconolactone + H2O <=> 2-Maleylacetate + Hydrofluoric acid (R08120, EC 3.1.1.45). Catalysed by carboxymethylenebutenolidase: F0320_20685.
* 4-Fluoromuconolactone => 2-Maleylacetate. 4-Fluoromuconolactone + H2O <=> 2-Maleylacetate + Hydrofluoric acid (R08121, EC 3.1.1.45). Catalysed by carboxymethylenebutenolidase: F0320_20685.
